Organism: Marchantia polymorpha
Source: MapMan bin assignment (PLAZA 5.0)

Genes assigned to this bin (2):
- Mapoly0010s0070
- Mapoly0058s0100

MapMan bin: Protein homeostasis > ubiquitin-proteasome system > ubiquitin-fold protein conjugation > ubiquitin conjugation (ubiquitylation) > ubiquitin-ligase E3 activities > RBR-type E3 ligase activities > plant-specific E3 ubiquitin ligase (RSL/RFA)
Identifier: 19.2.2.1.4.4.4
Parent bin: Protein homeostasis > ubiquitin-proteasome system > ubiquitin-fold protein conjugation > ubiquitin conjugation (ubiquitylation) > ubiquitin-ligase E3 activities > RBR-type E3 ligase activities
